diacylglycerol and triacylglycerol biosynthesis

Organism: Zea mays CML333
Source: MaizeGDB_E2P2_CML333 E2P2 pathway table (computationally predicted pathway/genome database)

Identifier: TRIGLSYN-PWY
Synonyms: triglyceride biosynthesis; Kennedy pathway; TAG biosynthesis
Pathway class: Fatty Acid and Lipid Biosynthesis
Linked pathways: a triacyl-sn-glycerol -> triacylglycerol degradation
Evidence in the reference record: experimental
References: PMID 22910056, 16135509, 2542283, 19150427

Summary (from the reference record of this pathway):
Triacylglycerol (TAG) is the major lipid reserve in plants and animals. The assembly of TAG occurs in the endoplasmic reticulum (ER). Four consecutive reactions are catalyzed by ER membrane bound enzymes. The two intermediates, phosphatidate and 1,2-diacylglycerol, are also substrates for the synthesis of membrane lipids glycosylglycerides and phosphoglycerides. Thus, the last step in the pathway, catalyzed by diacylglycerol acyltransferase, is the only dedicated step in triacylglycerol synthesis. The traditional Kennedy pathway does not include the reaction (EC 2.3.1.158, phospholipid:diacylglycerol acyltransferase, PDAT) where phospholipid is utilized as the acyl donor in TAG formation. The role of the PDAT route in TAG biosynthesis was clearly shown in yeast[PMID 10829075]. PDAT activity in plants was demonstrated in a few oil seed plants including caster bean[PMID 10829075]. The caster bean seeds have a high content of ricinoleat in the seed oil. Ricinoleat and other unusual fatty acids are modified from acyl groups linked to phospholipids, and transferred to TAG afterwards. PDAT was proposed playing an important role in the last step. However, the contribution of PDAT to TAG biosynthesis in other plants is not clear. Overexpressing or knockout of the Arabidopsis PDAT had no effect on TAG biosynthesis[PMID 15247387, 15907694]. The constitution of different species of saturated and unsaturated fatty acids at the sn-1, sn-2, and sn-3 positions of the glycerol backbone varies among different plants, and is determined by substrate specificities of the three acyltransferases involved in this pathway. The composition of distinct fatty acids in TAG determines the quality and property of lipids of different plants, and also contributes to cold temperature sensitivity of different plants.

Reaction steps:
1. an acyl-CoA + sn-glycerol 3-phosphate => a 2-lysophosphatidate + coenzyme A (EC 2.3.1.15; RXN-1381)
   enzyme: glycerol-3-phosphate 1-O-acyltransferase, encoded by Zm00026ab005260, Zm00026ab024620, Zm00026ab048300, Zm00026ab056630, Zm00026ab063560, Zm00026ab115710, Zm00026ab127940, Zm00026ab137350, Zm00026ab148380, Zm00026ab160160, Zm00026ab174930, Zm00026ab227370, Zm00026ab292670, Zm00026ab327030, Zm00026ab351160, Zm00026ab354680, Zm00026ab362280, Zm00026ab398540
2. an acyl-CoA + a 2-lysophosphatidate => a phosphatidate + coenzyme A (EC 2.3.1.51; RXN-1623)
   enzyme: 1-acylglycerol-3-phosphate O-acyltransferase, encoded by Zm00026ab102890, Zm00026ab114940, Zm00026ab152330, Zm00026ab167460, Zm00026ab223440, Zm00026ab264000, Zm00026ab295130
3. H2O + a phosphatidate => phosphate + a 1,2-diacyl-sn-glycerol (EC 3.1.3.4; PHOSPHATIDATE-PHOSPHATASE-RXN)
   enzyme: phosphatidate phosphatase, encoded by Zm00026ab013260, Zm00026ab042610, Zm00026ab061630, Zm00026ab083270, Zm00026ab097890, Zm00026ab136730, Zm00026ab158530, Zm00026ab168090, Zm00026ab188270, Zm00026ab190170, Zm00026ab214940, Zm00026ab254500, Zm00026ab292920, Zm00026ab312950, Zm00026ab338930, Zm00026ab364170
   follows step 4
4. CTP + a 1,2-diacyl-sn-glycerol => CDP + a phosphatidate + H+ (EC 2.7.1.174; RXN-12959)
   no enzyme is linked to this step in the database
5. 2 1,2-diacyl-sn-glycerol <=> a triacyl-sn-glycerol + a 2-acylglycerol (EC 2.3.1; RXN-12383)
   no enzyme is linked to this step in the database
   follows step 3
6. a phosphatidylcholine + a 1,2-diacyl-sn-glycerol => a triacyl-sn-glycerol + a 2-lysophosphatidylcholine (EC 2.3.1.158; RXN-1641)
   enzyme: phospholipid:diacylglycerol acyltransferase, encoded by Zm00026ab028100, Zm00026ab087910, Zm00026ab092180, Zm00026ab100260, Zm00026ab148820, Zm00026ab261520, Zm00026ab318160, Zm00026ab335020, Zm00026ab362260, Zm00026ab442670
   follows step 3
7. a 1,2-diacyl-sn-glycerol + an acyl-CoA => a triacyl-sn-glycerol + coenzyme A (EC 2.3.1.20; DIACYLGLYCEROL-O-ACYLTRANSFERASE-RXN)
   enzyme: diacylglycerol O-acyltransferase, encoded by Zm00026ab028100, Zm00026ab046770, Zm00026ab108590, Zm00026ab122840, Zm00026ab137040, Zm00026ab137830, Zm00026ab157770, Zm00026ab190720, Zm00026ab280540, Zm00026ab283760, Zm00026ab287240, Zm00026ab298500, Zm00026ab321800, Zm00026ab362260, Zm00026ab384660, Zm00026ab420400
   follows step 3

Genes (65): Zm00026ab005260, Zm00026ab024620, Zm00026ab048300, Zm00026ab056630, Zm00026ab063560, Zm00026ab115710, Zm00026ab127940, Zm00026ab137350, Zm00026ab148380, Zm00026ab160160, Zm00026ab174930, Zm00026ab227370, Zm00026ab292670, Zm00026ab327030, Zm00026ab351160, Zm00026ab354680, Zm00026ab362280, Zm00026ab398540, Zm00026ab102890, Zm00026ab114940, Zm00026ab152330, Zm00026ab167460, Zm00026ab223440, Zm00026ab264000, Zm00026ab295130, Zm00026ab013260, Zm00026ab042610, Zm00026ab061630, Zm00026ab083270, Zm00026ab097890, Zm00026ab136730, Zm00026ab158530, Zm00026ab168090, Zm00026ab188270, Zm00026ab190170, Zm00026ab214940, Zm00026ab254500, Zm00026ab292920, Zm00026ab312950, Zm00026ab338930, Zm00026ab364170, Zm00026ab028100, Zm00026ab087910, Zm00026ab092180, Zm00026ab100260, Zm00026ab148820, Zm00026ab261520, Zm00026ab318160, Zm00026ab335020, Zm00026ab362260, Zm00026ab442670, Zm00026ab046770, Zm00026ab108590, Zm00026ab122840, Zm00026ab137040, Zm00026ab137830, Zm00026ab157770, Zm00026ab190720, Zm00026ab280540, Zm00026ab283760, Zm00026ab287240, Zm00026ab298500, Zm00026ab321800, Zm00026ab384660, Zm00026ab420400
